One subsystem of Flavobacterium_frigidarium_A3_bc50__testmultiplegenomes.RAST.fbamodel (TheMEMOLab/SalmonMicrobialGenomeAtlas_SMGA), a genome-scale metabolic model of Flavobacterium frigidarium: 17 reactions and 29 genes.
The model file names no subsystems; reactions are grouped by the subsystem or pathway that their identifiers have in BiGG, VMH, KEGG or MetaCyc, so a group may be only a fragment of its pathway.

reaction | equation | compartment | EC | gene rule | PMID
Succinate-semialdehyde:NAD+ oxidoreductase | H2O + NAD + 4-Oxobutanoate -> NADH + Succinate + 2 H+ | cytosol_0 | 1.2.1.16, 1.2.1.24 | Flavobacterium_frigidarium_A3_bc50__testmultiplegenomes.RAST.CDS.1843 or Flavobacterium_frigidarium_A3_bc50__testmultiplegenomes.RAST.CDS.2075 | -
Carbon dioxide ammonia ligase ADP forming carbamate phosphorylating | H2O + 2 ATP + CO2 + NH3 -> 2 ADP + Phosphate + 3 H+ + Carbamoylphosphate | cytosol_0 | 6.3.4.16, 6.3.4.16- | Flavobacterium_frigidarium_A3_bc50__testmultiplegenomes.RAST.CDS.1067 | -
L-Alanine:NAD+ oxidoreductase (deaminating) | H2O + NAD + L-Alanine <-> NADH + NH3 + Pyruvate + H+ | cytosol_0 | 1.4.1.1 | Flavobacterium_frigidarium_A3_bc50__testmultiplegenomes.RAST.CDS.1848 | -
L-Alanine:2-oxoglutarate aminotransferase | 2-Oxoglutarate + L-Alanine <-> Pyruvate + L-Glutamate | cytosol_0 | 2.6.1.2 | Flavobacterium_frigidarium_A3_bc50__testmultiplegenomes.RAST.CDS.1006 | -
L glutamine D fructose 6 phosphate isomerase deaminating | L-Glutamine + D-fructose-6-phosphate <-> L-Glutamate + D-Glucosamine phosphate | cytosol_0 | 2.6.1.16 | Flavobacterium_frigidarium_A3_bc50__testmultiplegenomes.RAST.CDS.307 or Flavobacterium_frigidarium_A3_bc50__testmultiplegenomes.RAST.CDS.308 | -
L-Glutamate:NAD+ oxidoreductase (deaminating) | H2O + NAD + L-Glutamate <-> NADH + NH3 + 2-Oxoglutarate + H+ | cytosol_0 | 1.4.1.2, 1.4.1.3, 1.4.1.4 | Flavobacterium_frigidarium_A3_bc50__testmultiplegenomes.RAST.CDS.2579 or Flavobacterium_frigidarium_A3_bc50__testmultiplegenomes.RAST.CDS.2580 | -
L-Glutamate:NADP+ oxidoreductase (deaminating) | H2O + NADP + L-Glutamate <-> NADPH + NH3 + 2-Oxoglutarate + H+ | cytosol_0 | 1.4.1.3, 1.4.1.4 | (Flavobacterium_frigidarium_A3_bc50__testmultiplegenomes.RAST.CDS.2672 or Flavobacterium_frigidarium_A3_bc50__testmultiplegenomes.RAST.CDS.2797 or Flavobacterium_frigidarium_A3_bc50__testmultiplegenomes.RAST.CDS.888 or Flavobacterium_frigidarium_A3_bc50__testmultiplegenomes.RAST.CDS.670) or Flavobacterium_frigidarium_A3_bc50__testmultiplegenomes.RAST.CDS.2673 or (Flavobacterium_frigidarium_A3_bc50__testmultiplegenomes.RAST.CDS.2580 or Flavobacterium_frigidarium_A3_bc50__testmultiplegenomes.RAST.CDS.22 or Flavobacterium_frigidarium_A3_bc50__testmultiplegenomes.RAST.CDS.2579) | -
L-Aspartate:2-oxoglutarate aminotransferase | 2-Oxoglutarate + L-Aspartate <-> L-Glutamate + Oxaloacetate | cytosol_0 | 2.6.1.1 | Flavobacterium_frigidarium_A3_bc50__testmultiplegenomes.RAST.CDS.631 or (Flavobacterium_frigidarium_A3_bc50__testmultiplegenomes.RAST.CDS.631 or Flavobacterium_frigidarium_A3_bc50__testmultiplegenomes.RAST.CDS.2756 or Flavobacterium_frigidarium_A3_bc50__testmultiplegenomes.RAST.CDS.2945) | -
L-Glutamate:ammonia ligase (ADP-forming) | ATP + NH3 + L-Glutamate -> ADP + Phosphate + L-Glutamine + H+ | cytosol_0 | 6.3.1.2 | Flavobacterium_frigidarium_A3_bc50__testmultiplegenomes.RAST.CDS.1042 | -
L-aspartate:L-glutamine amido-ligase (AMP-forming) | H2O + ATP + L-Aspartate + L-Glutamine -> PPi + AMP + L-Glutamate + 2 H+ + L-Asparagine | cytosol_0 | 6.3.5.4 | Flavobacterium_frigidarium_A3_bc50__testmultiplegenomes.RAST.CDS.2695 or Flavobacterium_frigidarium_A3_bc50__testmultiplegenomes.RAST.CDS.2693 | -
L-Glutamate:NADP+ oxidoreductase (transaminating) | NADP + 2 L-Glutamate <-> NADPH + 2-Oxoglutarate + L-Glutamine + H+ | cytosol_0 | 1.4.1.13 | (Flavobacterium_frigidarium_A3_bc50__testmultiplegenomes.RAST.CDS.888 or Flavobacterium_frigidarium_A3_bc50__testmultiplegenomes.RAST.CDS.670 or Flavobacterium_frigidarium_A3_bc50__testmultiplegenomes.RAST.CDS.2672 or Flavobacterium_frigidarium_A3_bc50__testmultiplegenomes.RAST.CDS.2797) and Flavobacterium_frigidarium_A3_bc50__testmultiplegenomes.RAST.CDS.2673 | -
L-Glutamine amidohydrolase | H2O + L-Glutamine -> NH3 + L-Glutamate | cytosol_0 | 3.5.1.2, 3.5.1.38, 6.3.5.4 | Flavobacterium_frigidarium_A3_bc50__testmultiplegenomes.RAST.CDS.1000 or Flavobacterium_frigidarium_A3_bc50__testmultiplegenomes.RAST.CDS.933 or Flavobacterium_frigidarium_A3_bc50__testmultiplegenomes.RAST.CDS.750 | -
S 1 pyrroline 5 carboxylate NADP plus oxidoreductase | 2 H2O + NADP + 1-Pyrroline-5-carboxylate <-> NADPH + L-Glutamate + H+ | cytosol_0 | 1.5.1.12 | Flavobacterium_frigidarium_A3_bc50__testmultiplegenomes.RAST.CDS.2942 | -
L-Asparagine amidohydrolase | H2O + L-Asparagine -> NH3 + L-Aspartate | cytosol_0 | 3.5.1.1, 3.5.1.38 | Flavobacterium_frigidarium_A3_bc50__testmultiplegenomes.RAST.CDS.362 | -
aspartate racemase | L-Aspartate <-> D-Aspartate | cytosol_0 | 5.1.1.13 | Flavobacterium_frigidarium_A3_bc50__testmultiplegenomes.RAST.CDS.1919 | -
L-Citrulline:L-aspartate ligase (AMP-forming) | ATP + L-Aspartate + Citrulline -> PPi + AMP + 2 H+ + L-Argininosuccinate | cytosol_0 | 6.3.4.5 | Flavobacterium_frigidarium_A3_bc50__testmultiplegenomes.RAST.CDS.1998 | -
2 Nomega L argininosuccinate arginine lyase fumarate forming | L-Argininosuccinate <-> L-Arginine + Fumarate | cytosol_0 | 4.3.2.1 | Flavobacterium_frigidarium_A3_bc50__testmultiplegenomes.RAST.CDS.2006 | -

Subsystem: Alanine, aspartate and glutamate metabolism